MapMan bin: Phytohormone action > signalling peptides > CRP (cysteine-rich-peptide) category > EC1-peptide activity > EC1-precursor polypeptide
Species: Spirodela polyrhiza
Database: MapMan bin assignment (MapMan store resource 545)
Identifier: 11.10.2.5.1
Parent bin: Phytohormone action > signalling peptides > CRP (cysteine-rich-peptide) category > EC1-peptide activity

Genes assigned to this bin (6):
- spipo0g0117300
- spipo0g0155600
- spipo0g0155700
- spipo0g0183000
- spipo1g0019000
- spipo4g0112300
